Organism: Otariodibacter oris. Proteins placed by automatic annotation (unreviewed entries).

Member: tRNA (guanine(46)-N(7))-methyltransferase (EC 2.1.1.33). Genes: trmB (DES31_1761, A0A420XF21)
  guanosine(46) in tRNA + S-adenosyl-L-methionine = N(7)-methylguanosine(46) in tRNA + S-adenosyl-L-homocysteine [RHEA:42708]

Pathway: N(7)-methylguanine-tRNA biosynthesis (trna modification) in Otariodibacter oris.
